Peptidoglycan biosynthesis in Pantoea rodasii

Class: Cell wall biogenesis. Proteins placed by automatic annotation (unreviewed entries).

Member: D-alanine--D-alanine ligase (EC 6.3.2.4). Genes: ddl (PRCB_26810, A0A2M9W5I4), ddl (PRCB_19985, A0A2M9W7N8)
  2 D-alanine + ATP = D-alanyl-D-alanine + ADP + phosphate + H(+) [RHEA:11224]
Member: UDP-N-acetylmuramate dehydrogenase (EC 1.3.1.98). Genes: murB (PRCB_02355, A0A2M9WHW7)
  UDP-N-acetyl-alpha-D-muramate + NADP(+) = UDP-N-acetyl-3-O-(1-carboxyvinyl)-alpha-D-glucosamine + NADPH + H(+) [RHEA:12248]
Member: glutamate racemase (EC 5.1.1.3). Genes: murI (PRCB_12280, A0A2M9WC77)
  L-glutamate = D-glutamate [RHEA:12813]
Member: UDP-N-acetylmuramoyl-L-alanine--D-glutamate ligase (EC 6.3.2.9). Genes: murD (PRCB_26790, A0A2M9W5D5)
  UDP-N-acetyl-alpha-D-muramoyl-L-alanine + D-glutamate + ATP = UDP-N-acetyl-alpha-D-muramoyl-L-alanyl-D-glutamate + ADP + phosphate + H(+) [RHEA:16429]
Member: UDP-N-acetylglucosamine 1-carboxyvinyltransferase (EC 2.5.1.7). Genes: murA (PRCB_25790, A0A2M9W4U8)
  phosphoenolpyruvate + UDP-N-acetyl-alpha-D-glucosamine = UDP-N-acetyl-3-O-(1-carboxyvinyl)-alpha-D-glucosamine + phosphate [RHEA:18681]
Member: UDP-N-acetylmuramate--L-alanine ligase (EC 6.3.2.8). Genes: murC (PRCB_26805, A0A2M9W5C0)
  UDP-N-acetyl-alpha-D-muramate + L-alanine + ATP = UDP-N-acetyl-alpha-D-muramoyl-L-alanine + ADP + phosphate + H(+) [RHEA:23372]
Member: UDP-N-acetylmuramoyl-L-alanyl-D-glutamate--2,6-diaminopimelate ligase (EC 6.3.2.13). Genes: murE (PRCB_26775, A0A2M9W5B5)
  UDP-N-acetyl-alpha-D-muramoyl-L-alanyl-D-glutamate + meso-2,6-diaminopimelate + ATP = UDP-N-acetyl-alpha-D-muramoyl-L-alanyl-gamma-D-glutamyl-meso-2,6-diaminopimelate + ADP + phosphate + H(+) [RHEA:23676]
Member: peptidoglycan glycosyltransferase (EC 2.4.99.28). Genes: mtgA (PRCB_25700, A0A2M9W4T0), ftsW (PRCB_26795, A0A2M9W5D1), mrcB (PRCB_27095, A0A2M9W5I3), mrdB (PRCB_14660, A0A2M9WBY4), PRCB_11420 (A0A2M9WCN8), PRCB_08660 (A0A2M9WH44)
  [GlcNAc-(1->4)-Mur2Ac(oyl-L-Ala-gamma-D-Glu-L-Lys-D-Ala-D-Ala)](n)-di-trans,octa-cis-undecaprenyl diphosphate + beta-D-GlcNAc-(1->4)-Mur2Ac(oyl-L-Ala-gamma-D-Glu-L-Lys-D-Ala-D-Ala)-di-trans,octa-cis-undecaprenyl diphosphate = [GlcNAc-(1->4)-Mur2Ac(oyl-L-Ala-gamma-D-Glu-L-Lys-D-Ala-D-Ala)](n+1)-di-trans,octa-cis-undecaprenyl diphosphate + di-trans,octa-cis-undecaprenyl diphosphate + H(+) [RHEA:23708]
Member: UDP-N-acetylmuramoyl-tripeptide--D-alanyl-D-alanine ligase (EC 6.3.2.10). Genes: murF (PRCB_26780, A0A2M9W5G1)
  D-alanyl-D-alanine + UDP-N-acetyl-alpha-D-muramoyl-L-alanyl-gamma-D-glutamyl-meso-2,6-diaminopimelate + ATP = UDP-N-acetyl-alpha-D-muramoyl-L-alanyl-gamma-D-glutamyl-meso-2,6-diaminopimeloyl-D-alanyl-D-alanine + ADP + phosphate + H(+) [RHEA:28374]
Member: phospho-N-acetylmuramoyl-pentapeptide-transferase (EC 2.7.8.13). Genes: mraY (PRCB_26785, A0A2M9W5H6)
  UDP-N-acetyl-alpha-D-muramoyl-L-alanyl-gamma-D-glutamyl-meso-2,6-diaminopimeloyl-D-alanyl-D-alanine + di-trans,octa-cis-undecaprenyl phosphate = di-trans,octa-cis-undecaprenyl diphospho-N-acetyl-alpha-D-muramoyl-L-alanyl-D-glutamyl-meso-2,6-diaminopimeloyl-D-alanyl-D-alanine + UMP [RHEA:28386]
Member: undecaprenyldiphospho-muramoylpentapeptide beta-N-acetylglucosaminyltransferase (EC 2.4.1.227). Genes: murG (PRCB_26800, A0A2M9W5E4)
  di-trans,octa-cis-undecaprenyl diphospho-N-acetyl-alpha-D-muramoyl-L-alanyl-D-glutamyl-meso-2,6-diaminopimeloyl-D-alanyl-D-alanine + UDP-N-acetyl-alpha-D-glucosamine = di-trans,octa-cis-undecaprenyl diphospho-[N-acetyl-alpha-D-glucosaminyl-(1->4)]-N-acetyl-alpha-D-muramoyl-L-alanyl-D-glutamyl-meso-2,6-diaminopimeloyl-D-alanyl-D-alanine + UDP + H(+) [RHEA:31227]
Other members. Genes: ftsI (PRCB_26770, A0A2M9W5B9), mrdA (PRCB_20420, A0A2M9W7W5), ftsI (PRCB_21240, A0A2M9W8B7), mviN (PRCB_16890, A0A2M9W9U0), PRCB_13520 (A0A2M9WA85), mrdA (PRCB_14665, A0A2M9WAU1), PRCB_14650 (A0A2M9WAV0), PRCB_15275 (A0A2M9WB53), PRCB_15695 (A0A2M9WBD4), PRCB_16015 (A0A2M9WBK3), PRCB_06745 (A0A2M9WFT3), PRCB_00905 (A0A2M9WIH5)
